Glycolysis in Segniliparus rugosus ATCC BAA-974

Class: Carbohydrate degradation. Proteins placed by automatic annotation (unreviewed entries).

Sub-pathway: D-glyceraldehyde 3-phosphate and glycerone phosphate from D-glucose
Step 2 of 4: glucose-6-phosphate isomerase (EC 5.3.1.9). Genes: pgi (HMPREF9336_04094, U1N9C7)
  alpha-D-glucose 6-phosphate = beta-D-fructose 6-phosphate [RHEA:11816]
Step 3 of 4: 6-phosphofructokinase (EC 2.7.1.11). Genes: pfkA (HMPREF9336_00861, E5XMZ1)
  beta-D-fructose 6-phosphate + ATP = beta-D-fructose 1,6-bisphosphate + ADP + H(+) [RHEA:16109]
Step 4 of 4: fructose-bisphosphate aldolase (EC 4.1.2.13). Genes: HMPREF9336_01402 (E5XPI0)
  beta-D-fructose 1,6-bisphosphate = D-glyceraldehyde 3-phosphate + dihydroxyacetone phosphate [RHEA:14729]

Sub-pathway: D-glyceraldehyde 3-phosphate from glycerone phosphate
Step 1 of 1: triose-phosphate isomerase (EC 5.3.1.1). Genes: tpiA (HMPREF9336_00293, E5XLC4)
  D-glyceraldehyde 3-phosphate = dihydroxyacetone phosphate [RHEA:18585]

Sub-pathway: pyruvate from D-glyceraldehyde 3-phosphate
Step 2 of 5: phosphoglycerate kinase (EC 2.7.2.3). Genes: pgk (HMPREF9336_00292, E5XLC3)
  (2R)-3-phosphoglycerate + ATP = (2R)-3-phospho-glyceroyl phosphate + ADP [RHEA:14801]
Step 3 of 5: phosphoglycerate mutase (2,3-diphosphoglycerate-dependent) (EC 5.4.2.11); phosphoglycerate mutase (2,3-diphosphoglycerate-independent) (EC 5.4.2.12). Genes: gpmA (HMPREF9336_01159, E5XNT8)
  (2R)-2-phosphoglycerate = (2R)-3-phosphoglycerate [RHEA:15901]
Step 4 of 5: phosphopyruvate hydratase (EC 4.2.1.11). Genes: eno (HMPREF9336_02774, E5XTF2)
  (2R)-2-phosphoglycerate = phosphoenolpyruvate + H2O [RHEA:10164]
Step 5 of 5: pyruvate kinase (EC 2.7.1.40). Genes: HMPREF9336_02318 (E5XS46)
  pyruvate + ATP = phosphoenolpyruvate + ADP + H(+) [RHEA:18157]
